Organism: Flavobacterium succinicans. Proteins placed by automatic annotation (unreviewed entries).

Sub-pathway: FAD from FMN
Step 1 of 1: FAD synthase (EC 2.7.7.2); riboflavin kinase (EC 2.7.1.26). Genes: ribF (FLB_14980, A0A199XRD7), SAMN05444143_104171 (A0A1I4V808)
  FMN + ATP + H(+) = FAD + diphosphate [RHEA:17237]
  riboflavin + ATP = FMN + ADP + H(+) [RHEA:14357]

Pathway: FAD biosynthesis (cofactor biosynthesis) in Flavobacterium succinicans.
